Carbohydrate-active enzymes of one genome, by CAZy family (locus or protein name [GenBank protein]).
Glycoside Hydrolases (GH) in 4 proteins; GlycosylTransferases (GT) in 8 proteins; Carbohydrate Esterases (CE) in 1 proteins; Carbohydrate-Binding Modules (CBM) in 4 proteins

GH77 (1): SOTOND5_00089 [CCP53161.1]
GH171 (1): SOTOND5_00640 [CCP53691.1]
GT5 (1): SOTOND5_00850 [CCP53885.1]
GT19 (1): SOTOND5_00431 [CCP53491.1]
GT28 (1): SOTOND5_00814 [CCP53849.1]
GT30 (1): SOTOND5_00215 [CCP53281.1]
GT35 (1): SOTOND5_00257 [CCP53321.1]
GT44 (1): SOTOND5_00168 [CCP53238.1]
GT119 (2): SOTOND5_00813 [CCP53848.1]; SOTOND5_00771 [CCP53814.1]
CE11 (1): SOTOND5_00565 [CCP53618.1]
CBM48+GH13 (2): SOTOND5_00926 [CCP53957.1]; SOTOND5_00044 [CCP53117.1]
CBM50 (1): SOTOND5_00635 [CCP53687.1]
CBM50+CBM50 (1): SOTOND5_00812 [CCP53847.1]

The entry described above is Chlamydia trachomatis D/SotonD5.